Prephenate biosynthesis in Ureibacillus antri

Class: Metabolic intermediate biosynthesis. Proteins placed by automatic annotation (unreviewed entries).

Sub-pathway: prephenate from chorismate
Step 1 of 1: chorismate mutase (EC 5.4.99.5). Genes: aroH (EK386_03885, A0A432LEK8)
  chorismate = prephenate [RHEA:13897]
